One subsystem of EMBL GEMs Microbacterium mangrovi MUSC 115, a genome-scale metabolic model of Microbacterium mangrovi MUSC 115: 11 reactions and 14 genes.
The model file names no subsystems; reactions are grouped by the subsystem or pathway that their identifiers have in BiGG, VMH, KEGG or MetaCyc, so a group may be only a fragment of its pathway.

- NADP+ + D-Serine ⇌ 2-Aminomalonate semialdehyde + H+ + NADPH in the cytosol. D-serine dehydrogenase, encoded by WP_039397052.1 or WP_082008128.1.
- NADP+ + L-Serine ⇌ 2-Aminomalonate semialdehyde + H+ + NADPH in the cytosol. L-serine dehydrogenase (EC 1.1.1.276), encoded by WP_039394472.1 or WP_039397052.1 or WP_082008128.1.
- ATP + (R)-Glycerate → D-Glycerate 2-phosphate + ADP + H+ in the cytosol. Glycerate kinase (EC 2.7.1.31), encoded by WP_039399041.1.
- 3-Phospho-D-glycerate + NAD+ → 3-Phosphohydroxypyruvate + H+ + NADH in the cytosol. Phosphoglycerate dehydrogenase (EC 1.1.1.95), encoded by WP_039399425.1 or WP_052226863.1.
- 3-Phosphohydroxypyruvate + L-Glutamate → 2-Oxoglutarate + O-Phospho-L-serine in the cytosol. Phosphoserine transaminase (EC 2.6.1.52), encoded by WP_039397291.1.
- H2O + O-Phospho-L-serine → Phosphate + L-Serine in the cytosol. Phosphoserine phosphatase (L-serine) (EC 3.1.3.3), encoded by WP_039400339.1.
- L-Serine + 5,6,7,8-Tetrahydrofolate ⇌ Glycine + H2O + 5,10-Methylenetetrahydrofolate in the cytosol. Glycine hydroxymethyltransferase, reversible (EC 2.1.2.1), encoded by WP_039394726.1.
- Acetyl-CoA + Glycine ⇌ L-2-Amino-3-oxobutanoate + CoA in the cytosol. Glycine C-acetyltransferase (EC 2.3.1.37), encoded by WP_039396455.1.
- L-Serine → Ammonium + Pyruvate in the cytosol. L-serine deaminase (EC 4.3.1.19), encoded by WP_039397013.1 or WP_039401510.1.
- D-Serine → Ammonium + Pyruvate in the cytosol. D-serine deaminase (EC 4.3.1.18), encoded by WP_039401510.1.
- NAD+ + L-Threonine → L-2-Amino-3-oxobutanoate + H+ + NADH in the cytosol. L-threonine dehydrogenase (EC 1.1.1.103), encoded by WP_039396452.1 or WP_039403090.1.

Genes: WP_039397052.1, WP_082008128.1, WP_039394726.1, WP_039396455.1, WP_039399041.1, WP_039394472.1, WP_039399425.1, WP_052226863.1, WP_039397291.1, WP_039400339.1, WP_039401510.1, WP_039397013.1, WP_039396452.1, WP_039403090.1

Subsystem: Glycine and Serine Metabolism